Organism: Rattus norvegicus (translated from human by orthology)

Regulation collected from pathway and interaction resources:
- Cdk9 (Cyclin-dependent kinase 9) acts on [this gene product] [HINT, HPRD, IntAct, Lit-BM-17, PhosphoPoint, SPIKE; PMID 10465067, 16331689, 18566585, 21729782, 32707033, 33961781, 35271311, 9499409, 11282025, 17643375, 23455922, 23602568, 26186194]
- Irf1 activates [this gene product] [SPIKE; PMID 19129219]
- Pkn1 acts on [this gene product] [HPRD, Lit-BM-17, PhosphoPoint, SPIKE; PMID 16331689]
- Foxp3 regulates transcription of [this gene product] [HTRIdb; PMID 20554955]
- Binding partners, no direction known: Hexim1 [HINT, HPRD, Lit-BM-17, SPIKE; PMID 12832472, 33961781, 26186194]; Prkdc [SPIKE; PMID 21214942]

Target: A6IBW0
Identifier: A6IBW0